Retinol metabolism in Amphiprion ocellaris

Class: Cofactor metabolism. Proteins placed by automatic annotation (unreviewed entries).

Member: NADP-retinol dehydrogenase (EC 1.1.1.300). Genes: ENSAOCG00000013387.2 (A0A3Q1BJ12)
  all-trans-retinol + NADP(+) = all-trans-retinal + NADPH + H(+) [RHEA:25033]
